# Nicotinate and nicotinamide metabolism - Enterobacter kobei ENHKU01
KEGG pathway eno00760
Organism: Enterobacter kobei ENHKU01 (Prokaryotes > Bacteria > Enterobacteria > Enterobacter)
Genes are placed on KEGG's reference pathway by orthology. The organism may not use every step.
Only part of this genome's gene assignments is listed here.
Class: Metabolism > Metabolism of cofactors and vitamins

[NAD biosynthesis, aspartate => quinolinate => NAD (module M00115, complete in this genome)]
1. L-Aspartate => Iminoaspartate. L-Aspartate + Oxygen <=> Iminoaspartate + Hydrogen peroxide (R00481, EC 1.4.3.16). Catalysed by L-aspartate oxidase: ECENHK_16715. Alternatively: L-Aspartate + NAD+ <=> Iminoaspartate + NADH + H+ (R07410, EC 1.4.1.21). Catalysed by aspartate dehydrogenase: ECENHK_18425. Alternatively: L-Aspartate + NADP+ <=> Iminoaspartate + NADPH + H+ (R07407, EC 1.4.1.21). Catalysed by aspartate dehydrogenase: ECENHK_18425.
2. Iminoaspartate => Quinolinate. Quinolinate + 2 H2O + Orthophosphate <=> Iminoaspartate + Glycerone phosphate (R04292, EC 2.5.1.72). Catalysed by quinolinate synthase: ECENHK_06705.
3. Quinolinate => Nicotinate D-ribonucleotide. Nicotinate D-ribonucleotide + Diphosphate + CO2 <=> Quinolinate + 5-Phospho-alpha-D-ribose 1-diphosphate (R03348, EC 2.4.2.19). Catalysed by nicotinate-nucleotide pyrophosphorylase (carboxylating): ECENHK_03935.
4. Nicotinate D-ribonucleotide <=> Deamino-NAD+. ATP + Nicotinate D-ribonucleotide <=> Diphosphate + Deamino-NAD+ (R03005, EC 2.7.7.1, 2.7.7.18). Catalysed by nicotinate-nucleotide adenylyltransferase: nadD (ECENHK_06350); HTH-type transcriptional regulator, transcriptional repressor of NAD biosynthesis genes: ECENHK_03400.
5. Deamino-NAD+ => NAD+. ATP + Deamino-NAD+ + Ammonia <=> AMP + Diphosphate + NAD+ (R00189, EC 6.3.1.5). Catalysed by NAD+ synthase: nadE (ECENHK_09050).

[Further reactions]
* Succinate semialdehyde => Succinate. Succinate semialdehyde + NAD+ + H2O <=> Succinate + NADH + H+ (R00713, EC 1.2.1.16, 1.2.1.24). Catalysed by succinate-semialdehyde dehydrogenase / glutarate-semialdehyde dehydrogenase: ECENHK_03050, ECENHK_19915; succinate-semialdehyde dehydrogenase: ECENHK_11030.
* Succinate semialdehyde => Succinate. Succinate semialdehyde + NADP+ + H2O <=> Succinate + NADPH + H+ (R00714, EC 1.2.1.16, 1.2.1.79). Catalysed by succinate-semialdehyde dehydrogenase / glutarate-semialdehyde dehydrogenase: ECENHK_03050, ECENHK_19915; succinate-semialdehyde dehydrogenase: ECENHK_11030.
* Nicotinate D-ribonucleotide <=> Nicotinate. Nicotinate D-ribonucleotide + Diphosphate + ADP + Orthophosphate <=> Nicotinate + 5-Phospho-alpha-D-ribose 1-diphosphate + ATP + H2O + H+ (R01724, EC 6.3.4.21). Catalysed by nicotinate phosphoribosyltransferase: ECENHK_07745.
* Nicotinate D-ribonucleotide => Nicotinate D-ribonucleoside. Nicotinate D-ribonucleotide + H2O <=> Nicotinate D-ribonucleoside + Orthophosphate (R03346, EC 3.1.3.5). Catalysed by 5'-nucleotidase: ECENHK_06435; 5'/3'-nucleotidase: surE (ECENHK_17700); 5'-nucleotidase / UDP-sugar diphosphatase: ECENHK_05400.
* Nicotinate D-ribonucleoside <=> Nicotinate. Nicotinate D-ribonucleoside + Orthophosphate <=> Nicotinate + alpha-D-Ribose 1-phosphate + H+ (R02295, EC 2.4.2.1). Catalysed by purine-nucleoside phosphorylase: ECENHK_15990; purine-nucleoside phosphorylase: deoD (ECENHK_03345).
* Deamino-NAD+ => Nicotinate D-ribonucleotide. Deamino-NAD+ + H2O <=> AMP + Nicotinate D-ribonucleotide (R03004, EC 3.6.1.22, 3.6.1.9). Catalysed by NAD+ diphosphatase: nudC (ECENHK_01225); nucleoside triphosphate diphosphatase: mazG (ECENHK_17810).
* Nicotinamide => Nicotinate. Nicotinamide + H2O <=> Nicotinate + Ammonia (R01268, EC 3.5.1.19). Catalysed by nicotinamidase/pyrazinamidase: ECENHK_08920.
* NAD+ => Nicotinamide D-ribonucleotide. NAD+ + H2O <=> AMP + Nicotinamide D-ribonucleotide (R00103, EC 3.6.1.22, 3.6.1.9). Catalysed by NAD+ diphosphatase: nudC; nucleoside triphosphate diphosphatase: mazG.
* Nicotinamide D-ribonucleotide <=> NAD+. ATP + Nicotinamide D-ribonucleotide <=> Diphosphate + NAD+ (R00137, EC 2.7.7.1, 2.7.7.18). Catalysed by nicotinate-nucleotide adenylyltransferase: nadD; HTH-type transcriptional regulator, transcriptional repressor of NAD biosynthesis genes: ECENHK_03400.
* NAD+ => NADP+. ATP + NAD+ <=> ADP + NADP+ (R00104, EC 2.7.1.23). Catalysed by NAD+ kinase: ppnK (ECENHK_16890).
* NAD+ <=> NADP+. NADPH + NAD+ <=> NADP+ + NADH (R00112, EC 1.6.1.1). Catalysed by NAD(P) transhydrogenase: ECENHK_21535.
* NAD+ => Nicotinamide. NAD+ + Histone N6-acetyl-L-lysine + H2O <=> Nicotinamide + Histone-L-lysine + O-Acetyl-ADP-ribose + H+ (R10633, EC 2.3.1.286). Catalysed by NAD-dependent protein deacetylase/lipoamidase: ECENHK_08710.
* NAD+ => Nicotinamide. NAD+ + Protein N6-acetyl-L-lysine + H2O <=> Nicotinamide + Protein lysine + O-Acetyl-ADP-ribose + H+ (R10634, EC 2.3.1.286). Catalysed by NAD-dependent protein deacetylase/lipoamidase: ECENHK_08710.
* NAD+ <=> NADP+. NADPH + NAD+ + H+ <=> NADP+ + NADH + H+ (R13176, EC 7.1.1.1). Catalysed by proton-translocating NAD(P)+ transhydrogenase subunit alpha: pntA (ECENHK_09780); proton-translocating NAD(P)+ transhydrogenase subunit beta: pntB (ECENHK_09785).
* Nicotinamide D-ribonucleotide => Nicotinate D-ribonucleotide. Nicotinamide D-ribonucleotide + H2O <=> Nicotinate D-ribonucleotide + Ammonia (R02322, EC 3.5.1.42). Catalysed by nicotinamide-nucleotide amidase: ECENHK_17420.
* Nicotinamide D-ribonucleotide => Nicotinamide-beta-riboside. Nicotinamide D-ribonucleotide + H2O <=> Nicotinamide-beta-riboside + Orthophosphate (R02323, EC 3.1.3.5). Catalysed by 5'-nucleotidase: ECENHK_06435; 5'/3'-nucleotidase: surE; 5'-nucleotidase / UDP-sugar diphosphatase: ECENHK_05400.
* Nicotinamide-beta-riboside <=> Nicotinamide. Nicotinamide-beta-riboside + Orthophosphate <=> Nicotinamide + alpha-D-Ribose 1-phosphate (R02294, EC 2.4.2.1). Catalysed by purine-nucleoside phosphorylase: ECENHK_15990; purine-nucleoside phosphorylase: deoD.
* Nicotinamide-beta-riboside => Nicotinamide D-ribonucleotide. ATP + Nicotinamide-beta-riboside <=> ADP + Nicotinamide D-ribonucleotide (R02324, EC 2.7.1.22). Catalysed by HTH-type transcriptional regulator, transcriptional repressor of NAD biosynthesis genes: ECENHK_03400.

[Modules complete in this genome]
* NAD biosynthesis, aspartate => quinolinate => NAD (M00115)
